EMBL GEMs Solimonas soli DSM 21787: Tyrosine metabolism
Organism: Solimonas soli DSM 21787
6 reactions and 5 genes.
The model file names no subsystems; reactions are grouped by the subsystem or pathway that their identifiers have in BiGG, VMH, KEGG or MetaCyc, so a group may be only a fragment of its pathway.

- 3-(4-Hydroxyphenyl)pyruvate + O2 -> CO2 + Homogentisate in the cytosol. 4 Hydroxyphenylpyruvateoxygen oxidoreductase (EC 1.13.11.27), encoded by WP_028081612.1.
- O2 + Homogentisate -> H+ + 4 Maleylacetoacetate in the cytosol. Homogentisateoxygen 1 2 oxidoreductase  decyclizing (EC 1.13.11.5), encoded by WP_028081613.1.
- 4 Maleylacetoacetate -> 4 Fumarylacetoacetate in the cytosol. Maleylacetoacetate isomerase (EC 5.2.1.2), encoded by WP_028081615.1.
- H2O + 4 Fumarylacetoacetate -> Acetoacetate + Fumarate + H+ in the cytosol. Fumarylacetoacetase (EC 3.7.1.2), no gene assigned.
- 2-Hydroxyhepta-2-4-dienedioate <-> 2-Oxohept-3-ene-1,7-dioate in the cytosol. 2-hydroxyhepta-2,4-diene-1,7-dioate isomerase, encoded by WP_028080545.1.
- H2O + 2-Oxohept-3-ene-1,7-dioate -> 2,4-Dihydroxyhept-2-enedioate in the cytosol. 2-oxo-hept-3-ene-1,7-dioate hydratase (EC 4.2.1.-), encoded by WP_028082045.1.

Genes: WP_028081612.1, WP_028081613.1, WP_028080545.1, WP_028081615.1, WP_028082045.1